Phosphatidylethanolamine biosynthesis in Solilutibacter oculi

Class: Phospholipid metabolism. Proteins placed by automatic annotation (unreviewed entries).

Sub-pathway: phosphatidylethanolamine from CDP-diacylglycerol
Step 2 of 2: phosphatidylserine decarboxylase (EC 4.1.1.65). Genes: psd (DCD74_03295, A0A344J482)
  a 1,2-diacyl-sn-glycero-3-phospho-L-serine + H(+) = a 1,2-diacyl-sn-glycero-3-phosphoethanolamine + CO2 [RHEA:20828]
